# Amino acid metabolism > degradation > aromatic amino acid > tyrosine > fumarylacetoacetate hydrolase (FAH)

Organism: Chlamydomonas reinhardtii
Source: MapMan bin assignment (PLAZA 5.0)

Genes assigned to this bin (1):
- CHLRE_17g732802v5 (uncharacterized protein)

Identifier: 4.2.8.4.4
Parent bin: Amino acid metabolism > degradation > aromatic amino acid > tyrosine
